EMBL GEMs Agromyces flavus CPCC 202695: Fatty acid activation
Organism: Agromyces flavus CPCC 202695
4 reactions and 4 genes.
The model file names no subsystems; reactions are grouped by the subsystem or pathway that their identifiers have in BiGG, VMH, KEGG or MetaCyc, so a group may be only a fragment of its pathway.

1. Fatty acid  CoA ligase  hexadecanoate, EC 6.2.1.3
   ATP + Coenzyme A + Hexadecanoate (n-C16:0) -> AMP + Palmitoyl-CoA (n-C16:0CoA) + Diphosphate  (cytosol)
   Genes: WP_092668974.1 or WP_092669423.1 or WP_092670367.1 or WP_092670823.1

2. Fatty acid  CoA ligase  hexadecenoate
   ATP + Coenzyme A + Hexadecenoate (n-C16:1) -> AMP + Hexadecenoyl-CoA (n-C16:1CoA) + Diphosphate  (cytosol)
   Genes: WP_092668974.1 or WP_092669423.1 or WP_092670823.1

3. Fatty acid  CoA ligase  octadecanoate, EC 6.2.1.3
   ATP + Coenzyme A + Octadecanoate (n-C18:0) -> AMP + Diphosphate + Stearoyl-CoA (n-C18:0CoA)  (cytosol)

4. Fatty acid  CoA ligase  octadecenoate
   ATP + Coenzyme A + Octadecenoate (n-C18:1) -> AMP + Octadecenoyl-CoA (n-C18:1CoA) + Diphosphate  (cytosol)
   Genes: WP_092668974.1 or WP_092669423.1 or WP_092670823.1

Genes: WP_092668974.1, WP_092669423.1, WP_092670367.1, WP_092670823.1